Gluconeogenesis in Streptococcus cuniculipharyngis

Class: Carbohydrate biosynthesis. Proteins placed by automatic annotation (unreviewed entries).

Member: glucose-6-phosphate isomerase (EC 5.3.1.9). Genes: pgi (FRX57_06090, A0A5C5SAE7)
  alpha-D-glucose 6-phosphate = beta-D-fructose 6-phosphate [RHEA:11816]
Member: triose-phosphate isomerase (EC 5.3.1.1). Genes: tpiA (FRX57_02325, A0A5C5SFJ5)
  D-glyceraldehyde 3-phosphate = dihydroxyacetone phosphate [RHEA:18585]
